Organism: Ligilactobacillus araffinosus DSM 20653. Proteins placed by automatic annotation (unreviewed entries).

Sub-pathway: 2-hydroxy-3-oxobutyl phosphate from D-ribulose 5-phosphate
Step 1 of 1: 3,4-dihydroxy-2-butanone-4-phosphate synthase (EC 4.1.99.12). Genes: FC64_GL001260 (A0A0R1ZB94)
  D-ribulose 5-phosphate = (2S)-2-hydroxy-3-oxobutyl phosphate + formate + H(+) [RHEA:18457]

Pathway: riboflavin biosynthesis (cofactor biosynthesis) in Ligilactobacillus araffinosus DSM 20653.
